Redox homeostasis > glutathione-based redox regulation > glutathione degradation > gamma-glutamyl cyclotransferase
Miscanthus sinensis, MapMan bin assignment (PLAZA 5.0)

Identifier: 10.3.2.1
Parent bin: Redox homeostasis > glutathione-based redox regulation > glutathione degradation

Genes assigned to this bin (4):
- Misin11G101100
- Misin07G338600
- Misin08G125500
- Misin12G097600
